Pyridoxine 5'-phosphate biosynthesis in Megaselia scalaris

Class: Cofactor biosynthesis. Proteins placed by automatic annotation (unreviewed entries).

Sub-pathway: pyridoxine 5'-phosphate from D-erythrose 4-phosphate
Step 3 of 5: phosphoserine transaminase (EC 2.6.1.52). Genes: MESCA009757 (T1H0S0)
  O-phospho-L-serine + 2-oxoglutarate = 3-phosphooxypyruvate + L-glutamate [RHEA:14329]
